One subsystem of AGORA2 Cutibacterium acnes ERR2221379, a genome-scale metabolic model of Cutibacterium acnes ERR2221379, version 2.01: 20 reactions and 6 genes.

1. Chorismate pyruvate lyase, EC 4.1.3.40
   chorismate → 4-hydroxybenzoate + Pyruvate  (cytosol)

2. Hydroxybenzoate octaprenyltransferase, EC 2.5.1.39
   4-hydroxybenzoate + all-trans-Octaprenyl diphosphate → 3-Octaprenyl-4-hydroxybenzoate + Diphosphate  (cytosol)

3. Octaprenyl-hydroxybenzoate decarboxylase, EC 4.1.1.-
   3-Octaprenyl-4-hydroxybenzoate + H+ → 2-Octaprenylphenol + CO2  (cytosol)

4. 2-Octaprenylphenol hydroxylase (anaerobic)
   2-Octaprenylphenol + 2 ATP + 3 H2O + NAD+ → 2-Octaprenyl-6-hydroxyphenol + 2 ADP + 3 H+ + NADH + 2 phosphate  (cytosol)

5. 2-octaprenyl-6-hydroxyphenol methylase, EC 2.1.1.222, 2.1.1.64
   2-Octaprenyl-6-hydroxyphenol + S-Adenosyl-L-methionine → 2-Octaprenyl-6-methoxyphenol + S-Adenosyl-L-homocysteine + H+  (cytosol)

6. 2-octaprenyl-6-methoxyphenol hydroxylase (anaerobic), EC 1.14.13.-
   2-Octaprenyl-6-methoxyphenol + 2 ATP + 3 H2O + NAD+ → 2-Octaprenyl-6-methoxy-1,4-benzoquinol + 2 ADP + 3 H+ + NADH + 2 phosphate  (cytosol)

7. 2-Octaprenyl-6-methoxy-benzoquinol methylase, EC 2.1.1.201
   2-Octaprenyl-6-methoxy-1,4-benzoquinol + S-Adenosyl-L-methionine → 2-Octaprenyl-3-methyl-6-methoxy- 1,4-benzoquinol + S-Adenosyl-L-homocysteine + H+  (cytosol)

8. 2-Octaprenyl-3-methyl-6-methoxy-1,4-benzoquinol hydroxylase (anaerobic), EC 1.14.13.-
   2-Octaprenyl-3-methyl-6-methoxy- 1,4-benzoquinol + 2 ATP + 3 H2O + NAD+ → 2-Octaprenyl-3-methyl-5-hydroxy-6-methoxy-1,4-benzoquinol + 2 ADP + 3 H+ + NADH + 2 phosphate  (cytosol)

9. 3-Dimethylubiquinonol 3-methyltransferase, EC 2.1.1.64
   2-Octaprenyl-3-methyl-5-hydroxy-6-methoxy-1,4-benzoquinol + S-Adenosyl-L-methionine → S-Adenosyl-L-homocysteine + H+ + Ubiquinol-8  (cytosol)

10. S-adenosylmethione:2-demthylmenaquinone methyltransferase (menaquinone 7), reversed, EC 2.1.1.163
   S-Adenosyl-L-homocysteine + H+ + Menaquinone 7 → 2-Demethylmenaquinone 7 + S-Adenosyl-L-methionine  (cytosol)

11. 1,4-dihydroxy-2-naphthoate polyprenyltransferase, EC 2.5.1.74
   2-Demethylmenaquinone 7 + CO2 + NADH + Diphosphate → 1,4-Dihydroxy-2-naphthoate + all-trans-Heptaprenyl diphosphate + NAD+  (cytosol)

12. 1,4-dihydroxy-2-naphthoate octaprenyltransferase, EC 2.5.1.74
   1,4-Dihydroxy-2-naphthoate + H+ + all-trans-Octaprenyl diphosphate → 2-Demethylmenaquinol 8 + CO2 + Diphosphate  (cytosol)

13. S-adenosylmethione:2-demthylmenaquinole methyltransferase (menaquinone 8), EC 2.1.1.163
   2-Demethylmenaquinol 8 + S-Adenosyl-L-methionine → S-Adenosyl-L-homocysteine + H+ + Menaquinol 8  (cytosol)

14. 2 succinyl 6 hydroxy 2 4 cyclohexadiene 1 carboxylate synthase, EC 4.2.99.20, 2.2.1.9
   2-Oxoglutarate + H+ + Isochorismate ⇌ 2-Succinyl-6-hydroxy-2,4-cyclohexadiene-1-carboxylate + CO2 + Pyruvate  (cytosol)

15. O-succinylbenzoate-CoA synthase, EC 4.2.1.-
   2-Succinyl-6-hydroxy-2,4-cyclohexadiene-1-carboxylate → H2O + o-Succinylbenzoate  (cytosol)
   Genes: ERR2221379.contigs.RAST.CDS.2227

16. o-succinylbenzoate-CoA ligase, EC 6.2.1.26
   ATP + CoA + o-Succinylbenzoate → AMP + Diphosphate + O-Succinylbenzoyl-CoA  (cytosol)
   Genes: ERR2221379.contigs.RAST.CDS.2223

17. 1,4-dihydroxy-2-naphthoyl-CoA synthase
   H+ + O-Succinylbenzoyl-CoA → 1,4-Dihydroxy-2-naphthoyl-CoA + H2O  (cytosol)
   Genes: ERR2221379.contigs.RAST.CDS.2222

18. naphthoate synthase, EC 4.1.3.36
   O-Succinylbenzoyl-CoA → CoA + 1,4-Dihydroxy-2-naphthoate  (cytosol)
   Genes: ERR2221379.contigs.RAST.CDS.2222

19. isochorismate synthase, EC 5.4.99.6
   chorismate ⇌ Isochorismate  (cytosol)
   Genes: (ERR2221379.contigs.RAST.CDS.2225 or ERR2221379.contigs.RAST.CDS.83) or (ERR2221379.contigs.RAST.CDS.83 or ERR2221379.contigs.RAST.CDS.2225)

20. 2-succinyl-5-enolpyruvyl-6-hydroxy-3-cyclohexene-1-carboxylic-acid synthase, EC 2.2.1.9
   2-Oxoglutarate + H+ + Isochorismate → 2-Succinyl-5-enolpyruvyl-6-hydroxy-3-cyclohexene-1-carboxylate + CO2  (cytosol)
   Genes: ERR2221379.contigs.RAST.CDS.2226

Genes: ERR2221379.contigs.RAST.CDS.2222, ERR2221379.contigs.RAST.CDS.2225, ERR2221379.contigs.RAST.CDS.83, ERR2221379.contigs.RAST.CDS.2226, ERR2221379.contigs.RAST.CDS.2223, ERR2221379.contigs.RAST.CDS.2227

Subsystem: Ubiquinone and other terpenoid-quinone biosynthesis